Oxidative phosphorylation in Planifilum fimeticola

Class: Energy metabolism. Proteins placed by automatic annotation (unreviewed entries).

Member: cytochrome-c oxidase (EC 7.1.1.9). Genes: CLV97_11660 (A0A2T0LDP5)
  4 Fe(II)-[cytochrome c] + O2 + 8 H(+)(in) = 4 Fe(III)-[cytochrome c] + 2 H2O + 4 H(+)(out) [RHEA:11436]
